L-methionine biosynthesis via de novo pathway in Candidatus Termititenax dinenymphae

Class: Amino-acid biosynthesis. Proteins placed by automatic annotation (unreviewed entries).

Sub-pathway: L-homoserine from L-aspartate
Step 2 of 3: aspartate-semialdehyde dehydrogenase (EC 1.2.1.11). Genes: asd (RDn1_302, A0A388TK14)
  L-aspartate 4-semialdehyde + phosphate + NADP(+) = 4-phospho-L-aspartate + NADPH + H(+) [RHEA:24284]
